Path2Models BMID000000141074: Ascorbate and aldarate metabolism
Organism: Ornithorhynchus anatinus
8 reactions and 11 genes.
The model assigns no subsystems; reactions are grouped by the KEGG pathway of their KEGG reaction, so a group may be only a fragment of its pathway. Arrows are two-way because the pipeline did not curate directions.

- H2O + NADP(+) + 2,5-dioxopentanoate <=> 2 H(+) + 2-oxoglutarate + NADPH in the intracellular. 2,5-dioxopentanoate:NADP+ 5-oxidoreductase (EC 1.2.1.-, 1.2.1.26, 1.2.1.3), encoded by ALDH2 or ALDH3A2 or ALDH1B1. KEGG R00264.
- H(+) + ascorbate <=> L-xylo-hex-3-ulono-1,4-lactone in the intracellular. R00647 (EC 1.1.3.8), encoded by LOC100093190. KEGG R00647.
- dioxygen + L-gulono-1,4-lactone <=> hydrogen peroxide + L-xylo-hex-3-ulono-1,4-lactone in the intracellular. L-gulono-1,4-lactone:oxygen 2-oxidoreductase (EC 1.1.3.24, 1.1.3.8), encoded by LOC100093190. KEGG R03184.
- H2O + L-gulono-1,4-lactone <=> H(+) + L-gulonate in the intracellular. L-Gulono-1,4-lactone lactonohydrolase (EC 3.1.1.17, 3.1.1.25), encoded by RGN. KEGG R02933.
- H2O + UDP-D-glucose(2-) + 2 NAD(+) <=> 3 H(+) + 2 NADH(2-) + UDP-alpha-D-glucuronate(3-) in the intracellular. UDP-glucose:NAD+ 6-oxidoreductase (EC 1.1.1.22), encoded by UGDH. KEGG R00286.
- 3 H(+) + NADH(2-) + D-glucarate <=> D-glucurono-6,3-lactone + 2 H2O + NAD(+) in the intracellular. D-Glucuronolactone:NAD+ oxidoreductase (EC 1.2.1.3), encoded by ALDH7A1 or ALDH2 or ALDH3A2 or ALDH9A1 or ALDH1B1. KEGG R02957.
- H2O + UDP-alpha-D-glucuronate(3-) <=> H(+) + UDP + D-glucopyranuronate in the intracellular. UDP-glucuronate glucuronohydrolase (EC 2.4.1.17, 3.2.1.-), encoded by LOC100079726 or LOC100081856. KEGG R08615.
- H(+) + H2O + D-glucopyranuronate <=> myo-inositol + dioxygen in the intracellular. myo-Inositol:oxygen oxidoreductase (EC 1.13.99.1), encoded by MIOX. KEGG R01184.

Genes: UGDH, ALDH2, ALDH3A2, ALDH1B1, LOC100093190, MIOX, RGN, ALDH7A1, ALDH9A1, LOC100079726, LOC100081856